Lactobacillus sp. N54.MGS-719 (Tjmoutinho/Lactobacillus): Reactions with no subsystem (part 2 of 2)
Organism: Lactobacillus sp.
247 reactions and 187 genes.

reaction | equation | compartment | EC | gene rule | PMID
guanylate kinase (GMP:dATP) | H+ + dATP + GMP <-> GDP + dADP | cytosol | - | 1637512_._3_._peg_._972 | -
rxn03282 | NAD + 5beta-Cholestane-3alpha,7alpha,26-triol <-> NADH + H+ + 3alpha,7alpha-Dihydroxy-5beta-cholestan-26-al | cytosol | 1.1.1.1 | 1637512_._3_._peg_._1686 or 1637512_._3_._peg_._1693 or 1637512_._3_._peg_._1706 | -
Isomaltose 6-alpha-D-glucanohydrolase | H2O + Brachiose -> 2 D-Glucose | cytosol | 3.2.1.10 | 1637512_._3_._peg_._1362 | -
RNA transcription | -> RNA transcription | cytosol | - | (1637512_._3_._peg_._235 or 1637512_._3_._peg_._821) and 1637512_._3_._peg_._1248 and 1637512_._3_._peg_._1586 and 1637512_._3_._peg_._1750 and 1637512_._3_._peg_._202 and 1637512_._3_._peg_._234 and 1637512_._3_._peg_._369 and 1637512_._3_._peg_._370 and 1637512_._3_._peg_._995 | -
CDP-diacylglycerol synthetase (n-C12:0) | CTP + 1,2-didodecanoyl-sn-glycerol 3-phosphate <-> PPi + H+ + CDP-1,2-didodecanoylglycerol | cytosol | 2.7.7.41 | 1637512_._3_._peg_._1581 | -
alpha-D-Hexose 1-phosphate 1,6-phosphomutase | alpha-D-Hexose 1-phosphate <-> alpha-D-Hexose 6-phosphate | cytosol | 5.4.2.2 | 1637512_._3_._peg_._1359 | -
aminopeptidase | H2O + Ala-Leu -> L-Alanine + L-Leucine | cytosol | 3.4.13.18 | 1637512_._3_._peg_._1410 or 1637512_._3_._peg_._960 | -
isotetradecanoyl-lipoteichoic acid synthesis (n=24), linked, unsubstituted | 24 CDPglycerol + Diglucosyl-1,2 diisotetradecanoylglycerol <-> 24 CMP + 24 H+ + Isotetradecanoyllipoteichoic acid (n=24), linked, unsubstituted | cytosol | 2.7.8.12 | 1637512_._3_._peg_._258 | -
isotetradecanoyl-lipoteichoic acid synthesis (n=24), unlinked, D-alanine substituted | 24 ATP + 24 D-Alanine + Isotetradecanoyllipoteichoic acid (n=24), linked, unsubstituted -> 24 PPi + 24 AMP + 48 H+ + Isotetradecanoyllipoteichoic acid (n=24), linked, D-alanine substituted | cytosol | - | 1637512_._3_._peg_._499 | -
isotetradecanoyl-lipoteichoic acid synthesis (n=24), linked, glucose substituted | 24 UDP-glucose + Isotetradecanoyllipoteichoic acid (n=24), linked, unsubstituted <-> 24 UDP + Isotetradecanoyllipoteichoic acid (n=24), linked, glucose substituted | cytosol | 2.4.1.52 | 1637512_._3_._peg_._254 | -
Secondary_alcohol:NAD+ oxidoreductase | NAD + Secondary alcohol <-> NADH + H+ + Ketone | cytosol | 1.1.1.1 | 1637512_._3_._peg_._1686 or 1637512_._3_._peg_._1693 or 1637512_._3_._peg_._1706 | -
Protein biosynthesis | -> Protein biosynthesis | cytosol | - | (1637512_._3_._peg_._1069 or 1637512_._3_._peg_._1171) and (1637512_._3_._peg_._1797 or 1637512_._3_._peg_._428) and (1637512_._3_._peg_._215 or 1637512_._3_._peg_._78) and 1637512_._3_._peg_._1005 and 1637512_._3_._peg_._1009 and 1637512_._3_._peg_._1167 and 1637512_._3_._peg_._1218 and 1637512_._3_._peg_._1250 and 1637512_._3_._peg_._1251 and 1637512_._3_._peg_._1262 and 1637512_._3_._peg_._1458 and 1637512_._3_._peg_._152 and 1637512_._3_._peg_._1531 and 1637512_._3_._peg_._1550 and 1637512_._3_._peg_._1576 and 1637512_._3_._peg_._1751 and 1637512_._3_._peg_._1757 and 1637512_._3_._peg_._1759 and 1637512_._3_._peg_._1761 and 1637512_._3_._peg_._178 and 1637512_._3_._peg_._179 and 1637512_._3_._peg_._1803 and 1637512_._3_._peg_._1841 and 1637512_._3_._peg_._1845 and 1637512_._3_._peg_._194 and 1637512_._3_._peg_._195 and 1637512_._3_._peg_._201 and 1637512_._3_._peg_._203 and 1637512_._3_._peg_._204 and 1637512_._3_._peg_._205 and 1637512_._3_._peg_._209 and 1637512_._3_._peg_._210 and 1637512_._3_._peg_._211 and 1637512_._3_._peg_._212 and 1637512_._3_._peg_._213 and 1637512_._3_._peg_._214 and 1637512_._3_._peg_._216 and 1637512_._3_._peg_._217 and 1637512_._3_._peg_._218 and 1637512_._3_._peg_._219 and 1637512_._3_._peg_._22 and 1637512_._3_._peg_._220 and 1637512_._3_._peg_._221 and 1637512_._3_._peg_._222 and 1637512_._3_._peg_._223 and 1637512_._3_._peg_._224 and 1637512_._3_._peg_._225 and 1637512_._3_._peg_._226 and 1637512_._3_._peg_._227 and 1637512_._3_._peg_._228 and 1637512_._3_._peg_._229 and 1637512_._3_._peg_._231 and 1637512_._3_._peg_._232 and 1637512_._3_._peg_._266 and 1637512_._3_._peg_._267 and 1637512_._3_._peg_._268 and 1637512_._3_._peg_._286 and 1637512_._3_._peg_._312 and 1637512_._3_._peg_._313 and 1637512_._3_._peg_._32 and 1637512_._3_._peg_._599 and 1637512_._3_._peg_._600 and 1637512_._3_._peg_._617 and 1637512_._3_._peg_._781 and 1637512_._3_._peg_._825 and 1637512_._3_._peg_._829 and 1637512_._3_._peg_._865 and 1637512_._3_._peg_._875 and 1637512_._3_._peg_._876 and 1637512_._3_._peg_._891 and 1637512_._3_._peg_._892 and 1637512_._3_._peg_._958 and 1637512_._3_._peg_._959 and 1637512_._3_._peg_._975 and 1637512_._3_._peg_._983 | -
CDP-diacylglycerol synthetase (n-C16:1) | CTP + 1,2-dihexadec-9-enoyl-sn-glycerol 3-phosphate <-> PPi + H+ + CDP-1,2-dihexadec-9-enoylglycerol | cytosol | 2.7.7.41 | 1637512_._3_._peg_._1581 | -
anteisopentadecanoyl-phosphatidate cytidylyltransferase | CTP + 1,2-dianteisopentadecanoyl-sn-glycerol 3-phosphate <-> PPi + H+ + CDP-1,2-dianteisopentadecanoylglycerol | cytosol | 2.7.7.41 | 1637512_._3_._peg_._1581 | -
Maltodextrin glucosidase (dextrin) | 5 H2O + Dextrin -> 6 D-Glucose | cytosol | - | 1637512_._3_._peg_._1362 | -
UDPglucosamine 4-epimerase | UDP-glucosamine <-> UDP-galactosamine | cytosol | 5.1.3.16 | 1637512_._3_._peg_._1107 or 1637512_._3_._peg_._324 | -
Arbutin 6-phosphate glucohydrolase | H2O + Arbutin-6P <-> D-glucose-6-phosphate + Quinol | cytosol | 3.2.1.86 | 1637512_._3_._peg_._1682 or 1637512_._3_._peg_._1831 or 1637512_._3_._peg_._82 or 1637512_._3_._peg_._929 | -
6-phospho-beta-glucosidase | H2O + Salicin-6P -> D-glucose-6-phosphate + Saligenin | cytosol | - | 1637512_._3_._peg_._1682 or 1637512_._3_._peg_._1831 or 1637512_._3_._peg_._82 or 1637512_._3_._peg_._929 | -
ATP:erythritol 4-phosphotransferase | ATP + Phycite <-> ADP + D-Erythritol 4-phosphate | cytosol | 2.7.1.27 | 1637512_._3_._peg_._1474 | -
rxn04132 | H2O + 5-Hydroxyisourate -> CO2 + H+ + (R)-Allantoin | cytosol | - | - | -
anteisopentadecanoyl-lipoteichoic acid synthesis (n=24), linked, unsubstituted | 24 CDPglycerol + Diglucosyl-1,2 dianteisopentadecanoylglycerol <-> 24 CMP + 24 H+ + Anteisopentadecanoyllipoteichoic acid (n=24), linked, unsubstituted | cytosol | 2.7.8.12 | 1637512_._3_._peg_._258 | -
anteisopentadecanoyl-lipoteichoic acid synthesis (n=24), linked, glucose substituted | 24 UDP-glucose + Anteisopentadecanoyllipoteichoic acid (n=24), linked, unsubstituted <-> 24 UDP + Anteisopentadecanoyllipoteichoic acid (n=24), linked, glucose substituted | cytosol | 2.4.1.52 | 1637512_._3_._peg_._254 | -
anteisopentadecanoyl-lipoteichoic acid synthesis (n=24), unlinked, D-alanine substituted | 24 ATP + 24 D-Alanine + Anteisopentadecanoyllipoteichoic acid (n=24), linked, unsubstituted -> 24 PPi + 24 AMP + 47 H+ + Anteisopentadecanoyllipoteichoic acid (n=24), linked, D-alanine substituted | cytosol | - | 1637512_._3_._peg_._499 | -
ATP:protein-L-histidine N(pi)-phosphotransferase | ATP + Protein histidine <-> ADP + H+ + Protein N-pros-phosphohistidine | cytosol | 2.7.13.1 | 1637512_._3_._peg_._1339 or 1637512_._3_._peg_._1363 or 1637512_._3_._peg_._68 | -
CDP-diacylglycerol synthetase (n-C18:1) | CTP + 1,2-dioctadec-11-enoyl-sn-glycerol 3-phosphate <-> PPi + H+ + CDP-1,2-dioctadec-11-enoylglycerol | cytosol | 2.7.7.41 | 1637512_._3_._peg_._1581 | -
rxn06750 | CMP-N-acetylneuraminate + GM2 <-> CMP + H+ + GD2 | cytosol | 2.4.99.8 | 1637512_._3_._peg_._967 | -
CDP-diacylglycerol synthetase (n-C16:0) | CTP + 1,2-dihexadecanoyl-sn-glycerol 3-phosphate <-> PPi + H+ + CDP-1,2-dihexadecanoylglycerol | cytosol | 2.7.7.41 | 1637512_._3_._peg_._1581 | -
[Protein]-L-serine epimerase | Protein serine <-> [Protein]-D-serine | cytosol | 5.1.1.16 | 1637512_._3_._peg_._1926 | -
ADP:D-ribose-5-phosphate adenylyltransferase | ADP + ribose-5-phosphate <-> Phosphate + ADPribose | cytosol | 2.7.7.35 | 1637512_._3_._peg_._252 | -
isopentadecanoyl-lipoteichoic acid synthesis (n=24), linked, unsubstituted | 24 CDPglycerol + Diglucosyl-1,2 diisopentadecanoylglycerol <-> 24 CMP + 24 H+ + Isopentadecanoyllipoteichoic acid (n=24), linked, unsubstituted | cytosol | 2.7.8.12 | 1637512_._3_._peg_._258 | -
isopentadecanoyl-lipoteichoic acid synthesis (n=24), linked, glucose substituted | 24 UDP-glucose + Isopentadecanoyllipoteichoic acid (n=24), linked, unsubstituted <-> 24 UDP + Isopentadecanoyllipoteichoic acid (n=24), linked, glucose substituted | cytosol | 2.4.1.52 | 1637512_._3_._peg_._254 | -
isopentadecanoyl-lipoteichoic acid synthesis (n=24), unlinked, D-alanine substituted | 24 ATP + 24 D-Alanine + Isopentadecanoyllipoteichoic acid (n=24), linked, unsubstituted -> 24 PPi + 24 AMP + 48 H+ + Isopentadecanoyllipoteichoic acid (n=24), linked, D-alanine substituted | cytosol | - | 1637512_._3_._peg_._499 | -
CMP-N-acetylneuraminate:alpha-N-acetylneuraminyl-2,3-beta-D-galactoside alpha-2,8-N-acetylneuraminyltransferase | CMP-N-acetylneuraminate + alpha-N-Acetylneuraminyl-2,3-beta-D-galactosyl-R <-> CMP + H+ + alpha-N-Acetylneuraminyl-2,8-alpha-N-acetylneuraminyl-2,3-beta-D- galactosyl-R | cytosol | 2.4.99.8 | 1637512_._3_._peg_._967 | -
Lysolecithin 2,3-acylmutase | 3-Lysolecithin <-> 2-Lysolecithin | cytosol | 5.4.1.1 | 1637512_._3_._peg_._92 | -
isopentadecanoyl-phosphatidate cytidylyltransferase | CTP + 1,2-diisopentadecanoyl-sn-glycerol 3-phosphate <-> PPi + H+ + CDP-1,2-diisopentadecanoylglycerol | cytosol | 2.7.7.41 | 1637512_._3_._peg_._1581 | -
Dihydrolipoamide:NAD+ oxidoreductase | NAD + Dihydrolipoamide <-> NADH + H+ + Lipoamide | cytosol | 1.8.1.4 | 1637512_._3_._peg_._1623 | -
6-phospho-beta-D-glucosyl-(1->4)-D-glucose 6-phosphoglucohydrolase | H2O + cellobiose 6-phoshate -> D-Glucose + D-glucose-6-phosphate | cytosol | 3.2.1.86 | (1637512_._3_._peg_._1682 or 1637512_._3_._peg_._1831 or 1637512_._3_._peg_._82 or 1637512_._3_._peg_._929) or (1637512_._3_._peg_._1682 or 1637512_._3_._peg_._1831 or 1637512_._3_._peg_._82 or 1637512_._3_._peg_._929) | -
myristoyl-lipoteichoic acid synthesis (n=24), linked, unsubstituted | 24 CDPglycerol + Diglucosyl-1,2 dimyristoylglycerol <-> 24 CMP + 24 H+ + Myristoyllipoteichoic acid (n=24), linked, unsubstituted | cytosol | 2.7.8.12 | 1637512_._3_._peg_._258 | -
myristoyl-lipoteichoic acid synthesis (n=24), unlinked, D-alanine substituted | 24 ATP + 24 D-Alanine + Myristoyllipoteichoic acid (n=24), linked, unsubstituted -> 24 PPi + 24 AMP + 50 H+ + Myristoyllipoteichoic acid (n=24), linked, D-alanine substituted | cytosol | - | 1637512_._3_._peg_._499 | -
myristoyl-lipoteichoic acid synthesis (n=24), linked, glucose substituted | 24 UDP-glucose + Myristoyllipoteichoic acid (n=24), linked, unsubstituted <-> 24 UDP + Myristoyllipoteichoic acid (n=24), linked, glucose substituted | cytosol | 2.4.1.52 | 1637512_._3_._peg_._254 | -
Undecaprenyl-diphospho-N-acetylmuramoyl-(N-acetylglucosamine)- | ATP + NH3 + Undecaprenyl-diphospho-N-acetylmuramoyl--N-acetylglucosamine-L-ala-D-glu-meso-2-6-diaminopimeloyl-D-ala-D-ala -> ADP + Phosphate + H+ + Undecaprenyl-diphospho-N-acetylmuramoyl-(N-acetylglucosamine)-L-alanyl-D-glutaminyl-meso-2,6-diaminopimeloyl-D-alanyl-D-alanine | cytosol | 6.3.1.2 | 1637512_._3_._peg_._1076 | -
CDP-glycerol:poly(glycerophosphate) glycerophosphotransferase | 45 CDPglycerol + N-Acetyl-beta-D-mannosaminyl-1,4-N-acetyl-D- glucosaminyldiphosphoundecaprenol <-> 45 CMP + 45 H+ + Prenol-45n teichoic acid | cytosol | 2.7.8.12 | 1637512_._3_._peg_._258 and 1637512_._3_._peg_._258 | -
Poly(glycerol-phosphate) alpha-glucosyltransferase | 45 UDP-glucose + Prenol-45n teichoic acid <-> 45 UDP + Prenol-45n teichoic acid-glucose substituted | cytosol | 2.4.1.52 | 1637512_._3_._peg_._254 | -
D-alanine-poly(phosphoribitol) ligase | 45 ATP + 45 D-Alanine + Prenol-45n teichoic acid -> 45 PPi + 45 AMP + 90 H+ + Prenol-45n teichoic acid-alanine substituted | cytosol | 6.1.1.13 | 1637512_._3_._peg_._499 and 1637512_._3_._peg_._501 and 1637512_._3_._peg_._502 | -
adenylate kinase (Inorganic triphosphate) | AMP + Triphosphate <-> ADP + PPi | cytosol | - | 1637512_._3_._peg_._207 | -
rxn04133 | H2O + 5-Hydroxyisourate -> CO2 + H+ + Allantoin | cytosol | - | - | -
palmitoyl-lipoteichoic acid synthesis (n=24), linked, unsubstituted | 24 CDPglycerol + Diglucosyl-1,2 dipalmitoylglycerol <-> 24 CMP + 24 H+ + Palmitoyllipoteichoic acid (n=24), linked, unsubstituted | cytosol | 2.7.8.12 | 1637512_._3_._peg_._258 | -
palmitoyl-lipoteichoic acid synthesis (n=24), linked, glucose substituted | 24 UDP-glucose + Palmitoyllipoteichoic acid (n=24), linked, unsubstituted <-> 24 UDP + Palmitoyllipoteichoic acid (n=24), linked, glucose substituted | cytosol | 2.4.1.52 | 1637512_._3_._peg_._254 | -
palmitoyl-lipoteichoic acid synthesis (n=24), unlinked, D-alanine substituted | 24 ATP + 24 D-Alanine + Palmitoyllipoteichoic acid (n=24), linked, unsubstituted -> 24 PPi + 24 AMP + 48 H+ + Palmitoyllipoteichoic acid (n=24), linked, D-alanine substituted | cytosol | - | 1637512_._3_._peg_._499 | -
hydrogen peroxide reductase (thioredoxin) | H2O2 + trdrd -> 2 H2O + trdox | cytosol | 1.11.1.- | Thioredoxin | -
rxn06759 | CMP-N-acetylneuraminate + GM1 <-> CMP + H+ + GD1b | cytosol | 2.4.99.8 | 1637512_._3_._peg_._967 | -
CDP-diacylglycerol synthetase (n-C14:0) | CTP + 1,2-ditetradecanoyl-sn-glycerol 3-phosphate <-> PPi + H+ + CDP-1,2-ditetradecanoylglycerol | cytosol | 2.7.7.41 | 1637512_._3_._peg_._1581 | -
2-dehydropantoate formaldehyde-lyase (3-methyl-2-oxobutanoate-forming) | 2-Dehydropantoate <-> Formaldehyde + 3-Methyl-2-oxobutanoate | cytosol | 2.1.2.11, 4.1.2.12 | 1637512_._3_._peg_._1280 | -
formaldehyde:NAD+ oxidoreductase (mycothiol-formylating) | NAD + Formaldehyde + Mycothiol <-> NADH + H+ + S-Formylmycothiol | cytosol | 1.2.1.-, 1.2.1.66 | 1637512_._3_._peg_._1183 | -
trans-hexaprenyltranstransferase | Isopentenyldiphosphate + all-trans-Hexaprenyl diphosphate -> PPi + H+ + all-trans-Heptaprenyl diphosphate | cytosol | 2.5.1.-, 2.5.1.30 | - | -
rxn12008 | Isopentenyldiphosphate + all-trans-Heptaprenyl diphosphate -> PPi + H+ + Farnesylfarnesylgeraniol | cytosol | 2.5.1.- | - | -
2-octaprenyl-6-methoxyphenol hydroxylase | O2 + 2-Octaprenyl-6-methoxyphenol -> H2O + 2-Octaprenyl-6-methoxy-1,4-benzoquinone | cytosol | - | - | -
cob(II)yrinic acid a,c-diamide reductase | NAD + H+ + 2 Cob(I)yrinate diamide -> NADH + 2 Cob(II)yrinate diamide | cytosol | - | - | -
Lysophospholipase L2 (2-acylglycerophosphoethanolamine, n-C18:0) | H+ + Glycerophosphoethanolamine + ocdca -> H2O + 2-Acyl-sn-glycero-3-phosphoethanolamine (n-C18:0) | cytosol | 3.1.1.5 | - | -
Phospholipase A1 (phosphatidylethanolamine, n-C18:0) (periplasm) | H+ + ocdca + 2-Acyl-sn-glycero-3-phosphoethanolamine (n-C18:0) -> H2O + phosphatidylethanolamine dioctadecanoyl | cytosol | 3.1.1.32 | - | -
2-octaprenylphenol hydroxylase | O2 + 2 2-Octaprenylphenol -> 2 2-Octaprenyl-6-hydroxyphenol | cytosol | - | - | -
Lysophospholipase L1 (2-acylglycerophosphoglycerol, n-C18:0) (periplasm) | H+ + ocdca + Glycerophosphoglycerol -> H2O + 1-Acyl-sn-glycero-3-phosphoglycerol octadecanoyl | cytosol | 3.1.1.5 | - | -
Phospholipase A2 (phosphatidylglycerol, n-C18:0) (periplasm) | H+ + ocdca + 1-Acyl-sn-glycero-3-phosphoglycerol octadecanoyl -> H2O + Phosphatidylglycerol dioctadecanoyl | cytosol | 3.1.1.4 | - | -
stearoyl-cardiolipin synthase | 2 Phosphatidylglycerol dioctadecanoyl -> Glycerol + Stearoylcardiolipin (B. subtilis) | cytosol | - | - | -
TECA4S | H2O + 30 UDP-glucose + 30 UDP-N-acetyl-D-galactosamine -> 30 UDP + 30 H+ + 30 UMP + tcam | cytosol | - | - | -
NADH dehydrogenase (menaquinone-8 & 0 protons) | NADH + H+ + Menaquinone 8 -> NAD + Menaquinol 8 | cytosol | 1.6.5.3 | 1637512_._3_._peg_._1114 or 1637512_._3_._peg_._1383 or 1637512_._3_._peg_._1768 | -
glycogen synthase (ADPGlc) | ADPglucose + glycogen(n-1) <-> ADP + Glycogen | cytosol | 2.4.1.21 | 1637512_._3_._peg_._459 | -
1,4-alpha-glucan-branching enzyme | Phosphate + Glycogen <-> Glucose-1-phosphate + glycogen(n-1) | cytosol | - | 1637512_._3_._peg_._458 | -
L-Lactate dehydrogenase (menaquinone) | L-Lactate + Menaquinone 8 -> Pyruvate + Menaquinol 8 | cytosol | 1.1.2.3 | 1637512_._3_._peg_._569 or 1637512_._3_._peg_._835 or 1637512_._3_._peg_._894 | -
10-methyl-3-oxo-dodecanoyl-ACP:NADP+ oxidoreductase | NADPH + H+ + 10-methyl-3-oxo-dodecanoyl-ACP -> NADP + 10-methyl-3-hydroxy-dodecanoyl-ACP | cytosol | 1.1.1.0 | - | -
10-methyl-3-hydroxy-dodecanoyl-ACP hydro-lyase | 10-methyl-3-hydroxy-dodecanoyl-ACP -> H2O + 10-methyl-trans-dodec-2-enoyl-ACP | cytosol | 4.2.1.0 | - | -
10-methyl-trans-dodec-2-enoyl-ACP:NADP+ oxidoreductase (A-specific) | NADPH + H+ + 10-methyl-trans-dodec-2-enoyl-ACP -> NADP + 10-methyl-dodecanoyl-ACP | cytosol | 1.3.1.0 | - | -
10-methyl-dodecanoyl-ACP:malonyl-[acyl-carrier-protein] C-acyltransferase (decarboxylating) | Malonyl-acyl-carrierprotein- + 10-methyl-dodecanoyl-ACP -> CO2 + ACP + 12-methyl-3-oxo-tetra-decanoyl-ACP | cytosol | 2.3.1.0 | - | -
2-methylbutanoyl-CoA:[acyl-carrier-protein] transferase | 2-Methylbutyryl-CoA + ACP -> CoA + H+ + 2-methylbutyryl-ACP | cytosol | 2.3.1.0 | - | -
4-methyl-3-oxo-hexanoyl-ACP:malonyl-[acyl-carrier-protein] C-acyltransferase (decarboxylating) | Malonyl-acyl-carrierprotein- + 2-methylbutyryl-ACP -> CO2 + ACP + 4-methyl-3-oxo-hexanoyl-ACP | cytosol | 2.3.1.0 | - | -
3-methylbutanoyl-CoA:[acyl-carrier-protein] transferase | Isovaleryl-CoA + ACP -> CoA + H+ + isovaleryl-ACP | cytosol | 2.3.1.0 | - | -
3-methylbutanoyl-ACP:malonyl-[acyl-carrier-protein] C-acyltransferase (decarboxylating) | Malonyl-acyl-carrierprotein- + isovaleryl-ACP -> CO2 + ACP + 5-methyl-3-oxo-hexanoyl-ACP | cytosol | 2.3.1.0 | - | -
Fatty acid biosynthesis (n-C18:0) | 8 H2O + 16 NADP + 7 CO2 + 7 ACP + Octadecanoyl-ACP -> 16 NADPH + 15 H+ + Acetoacetyl-ACP + 7 Malonyl-acyl-carrierprotein- | cytosol | - | - | -
9-methyl-decanoyl-ACP:malonyl-[acyl-carrier-protein] C-acyltransferase (decarboxylating) | Malonyl-acyl-carrierprotein- + 9-methyl-decanoyl-ACP -> CO2 + ACP + 11-methyl-3-oxo-dodecanoyl-ACP | cytosol | 2.3.1.0 | - | -
11-methyl-3-oxo-dodecanoyl-ACP:NADP+ oxidoreductase | NADPH + H+ + 11-methyl-3-oxo-dodecanoyl-ACP -> NADP + 11-methyl-3-hydroxy-dodecanoyl-ACP | cytosol | 1.1.1.0 | - | -
11-methyl-3-hydroxy-dodecanoyl-ACP hydro-lyase | 11-methyl-3-hydroxy-dodecanoyl-ACP -> H2O + 11-methyl-trans-dodec-2-enoyl-ACP | cytosol | 4.2.1.0 | - | -
11-methyl-trans-dodec-2-enoyl-ACP:NADP+ oxidoreductase (A-specific) | NADPH + H+ + 11-methyl-trans-dodec-2-enoyl-ACP -> NADP + 11-methyl-dodecanoyl-ACP | cytosol | 1.3.1.0 | - | -
11-methyl-dodecanoyl-ACP:malonyl-[acyl-carrier-protein] C-acyltransferase (decarboxylating) | Malonyl-acyl-carrierprotein- + 11-methyl-dodecanoyl-ACP -> CO2 + ACP + 13-methyl-3-oxo-tetra-decanoyl-ACP | cytosol | 2.3.1.0 | - | -
13-methyl-3-oxo-tetra-decanoyl-ACP:NADP+ oxidoreductase | NADPH + H+ + 13-methyl-3-oxo-tetra-decanoyl-ACP -> NADP + 13-methyl-3-hydroxy-tetra-decanoyl-ACP | cytosol | 1.1.1.0 | - | -
13-methyl-3-hydroxy-tetra-decanoyl-ACP hydro-lyase | 13-methyl-3-hydroxy-tetra-decanoyl-ACP -> H2O + 13-methyl-trans-tetra-dec-2-enoyl-ACP | cytosol | 4.2.1.0 | - | -
13-methyl-trans-tetra-dec-2-enoyl-ACP:NADP+ oxidoreductase (A-specific) | NADPH + H+ + 13-methyl-trans-tetra-dec-2-enoyl-ACP -> NADP + 13-methyl-tetra-decanoyl-ACP | cytosol | 1.3.1.0 | - | -
13-methyl-tetra-decanoyl-ACP:malonyl-[acyl-carrier-protein] C-acyltransferase (decarboxylating) | Malonyl-acyl-carrierprotein- + 13-methyl-tetra-decanoyl-ACP -> CO2 + ACP + 15-methyl-3-oxo-hexa-decanoyl-ACP | cytosol | 2.3.1.0 | - | -
15-methyl-3-oxo-hexa-decanoyl-ACP:NADP+ oxidoreductase | NADPH + H+ + 15-methyl-3-oxo-hexa-decanoyl-ACP -> NADP + 15-methyl-3-hydroxy-hexa-decanoyl-ACP | cytosol | 1.1.1.0 | - | -
15-methyl-3-hydroxy-hexa-decanoyl-ACP hydro-lyase | 15-methyl-3-hydroxy-hexa-decanoyl-ACP -> H2O + 15-methyl-trans-hexa-dec-2-enoyl-ACP | cytosol | 4.2.1.0 | - | -
15-methyl-trans-hexa-dec-2-enoyl-ACP:NADP+ oxidoreductase (A-specific) | NADPH + H+ + 15-methyl-trans-hexa-dec-2-enoyl-ACP -> NADP + 15-methyl-hexa-decanoyl-ACP | cytosol | 1.3.1.0 | - | -
15-methyl-hexa-decanoyl-ACP:[acyl-carrier-protein] transferase | CoA + 2 H+ + 15-methyl-hexa-decanoyl-ACP -> fa11coa + ACP | cytosol | 2.3.1.0 | - | -
5-methyl-hexanoyl-ACP:malonyl-[acyl-carrier-protein] C-acyltransferase (decarboxylating) | Malonyl-acyl-carrierprotein- + 5-methyl-hexanoyl-ACP -> CO2 + ACP + 7-methyl-3-oxo-octanoyl-ACP | cytosol | 2.3.1.0 | - | -
7-methyl-3-oxo-octanoyl-ACP:NADP+ oxidoreductase | NADPH + H+ + 7-methyl-3-oxo-octanoyl-ACP -> NADP + 7-methyl-3-hydroxy-octanoyl-ACP | cytosol | 1.1.1.0 | - | -
7-methyl-3-hydroxy-octanoyl-ACP hydro-lyase | 7-methyl-3-hydroxy-octanoyl-ACP -> H2O + 7-methyl-trans-oct-2-enoyl-ACP | cytosol | 4.2.1.0 | - | -
7-methyl-trans-oct-2-enoyl-ACP:NADP+ oxidoreductase (A-specific) | NADPH + H+ + 7-methyl-trans-oct-2-enoyl-ACP -> NADP + 7-methyl-octanoyl-ACP | cytosol | 1.3.1.0 | - | -
7-methyl-octanoyl-ACP:malonyl-[acyl-carrier-protein] C-acyltransferase (decarboxylating) | Malonyl-acyl-carrierprotein- + 7-methyl-octanoyl-ACP -> CO2 + ACP + 9-methyl-3-oxo-decanoyl-ACP | cytosol | 2.3.1.0 | - | -
9-methyl-3-oxo-decanoyl-ACP:NADP+ oxidoreductase | NADPH + H+ + 9-methyl-3-oxo-decanoyl-ACP -> NADP + 9-methyl-3-hydroxy-decanoyl-ACP | cytosol | 1.1.1.0 | - | -
9-methyl-3-hydroxy-decanoyl-ACP hydro-lyase | 9-methyl-3-hydroxy-decanoyl-ACP -> H2O + 9-methyl-trans-dec-2-enoyl-ACP | cytosol | 4.2.1.0 | - | -
9-methyl-trans-dec-2-enoyl-ACP:NADP+ oxidoreductase (A-specific) | NADPH + H+ + 9-methyl-trans-dec-2-enoyl-ACP -> NADP + 9-methyl-decanoyl-ACP | cytosol | 1.3.1.0 | - | -
8-methyl-decanoyl-ACP:malonyl-[acyl-carrier-protein] C-acyltransferase (decarboxylating) | Malonyl-acyl-carrierprotein- + 8-methyl-decanoyl-ACP -> CO2 + ACP + 10-methyl-3-oxo-dodecanoyl-ACP | cytosol | 2.3.1.0 | - | -
6-methyl-octanoyl-ACP:malonyl-[acyl-carrier-protein] C-acyltransferase (decarboxylating) | Malonyl-acyl-carrierprotein- + 6-methyl-octanoyl-ACP -> CO2 + ACP + 8-methyl-3-oxo-decanoyl-ACP | cytosol | 2.3.1.0 | - | -
8-methyl-3-oxo-decanoyl-ACP:NADP+ oxidoreductase | NADPH + H+ + 8-methyl-3-oxo-decanoyl-ACP -> NADP + 8-methyl-3-hydroxy-decanoyl-ACP | cytosol | 1.1.1.0 | - | -
8-methyl-3-hydroxy-decanoyl-ACP hydro-lyase | 8-methyl-3-hydroxy-decanoyl-ACP -> H2O + 8-methyl-trans-dec-2-enoyl-ACP | cytosol | 4.2.1.0 | - | -
8-methyl-trans-dec-2-enoyl-ACP:NADP+ oxidoreductase (A-specific) | NADPH + H+ + 8-methyl-trans-dec-2-enoyl-ACP -> NADP + 8-methyl-decanoyl-ACP | cytosol | 1.3.1.0 | - | -
12-methyl-tetra-decanoyl-ACP:malonyl-[acyl-carrier-protein] C-acyltransferase (decarboxylating) | Malonyl-acyl-carrierprotein- + 12-methyl-tetra-decanoyl-ACP -> CO2 + ACP + 14-methyl-3-oxo-hexa-decanoyl-ACP | cytosol | 2.3.1.0 | - | -
14-methyl-3-oxo-hexa-decanoyl-ACP:NADP+ oxidoreductase | NADPH + H+ + 14-methyl-3-oxo-hexa-decanoyl-ACP -> NADP + 14-methyl-3-hydroxy-hexa-decanoyl-ACP | cytosol | 1.1.1.0 | - | -
14-methyl-3-hydroxy-hexa-decanoyl-ACP hydro-lyase | 14-methyl-3-hydroxy-hexa-decanoyl-ACP -> H2O + 14-methyl-trans-hexa-dec-2-enoyl-ACP | cytosol | 4.2.1.0 | - | -
14-methyl-trans-hexa-dec-2-enoyl-ACP:NADP+ oxidoreductase (A-specific) | NADPH + H+ + 14-methyl-trans-hexa-dec-2-enoyl-ACP -> NADP + 14-methyl-hexa-decanoyl-ACP | cytosol | 1.3.1.0 | - | -
14-methyl-hexa-decanoyl-ACP:[acyl-carrier-protein] transferase | CoA + 2 H+ + 14-methyl-hexa-decanoyl-ACP -> fa12coa + ACP | cytosol | 2.3.1.0 | - | -
4-methyl-hexanoyl-ACP:malonyl-[acyl-carrier-protein] C-acyltransferase (decarboxylating) | Malonyl-acyl-carrierprotein- + 4-methyl-hexanoyl-ACP -> CO2 + ACP + 6-methyl-3-oxo-octanoyl-ACP | cytosol | 2.3.1.0 | - | -
6-methyl-3-oxo-octanoyl-ACP:NADP+ oxidoreductase | NADPH + H+ + 6-methyl-3-oxo-octanoyl-ACP -> NADP + 6-methyl-3-hydroxy-octanoyl-ACP | cytosol | 1.1.1.0 | - | -
6-methyl-3-hydroxy-octanoyl-ACP hydro-lyase | 6-methyl-3-hydroxy-octanoyl-ACP -> H2O + 6-methyl-trans-oct-2-enoyl-ACP | cytosol | 4.2.1.0 | - | -
6-methyl-trans-oct-2-enoyl-ACP:NADP+ oxidoreductase (A-specific) | NADPH + H+ + 6-methyl-trans-oct-2-enoyl-ACP -> NADP + 6-methyl-octanoyl-ACP | cytosol | 1.3.1.0 | - | -
5-methyl-3-oxo-hexanoyl-ACP:NADP+ oxidoreductase | NADPH + H+ + 5-methyl-3-oxo-hexanoyl-ACP -> NADP + 5-methyl-3-hydroxy-hexanoyl-ACP | cytosol | 1.1.1.0 | - | -
5-methyl-3-hydroxy-hexanoyl-ACP hydro-lyase | 5-methyl-3-hydroxy-hexanoyl-ACP -> H2O + 5-methyl-trans-hex-2-enoyl-ACP | cytosol | 4.2.1.0 | - | -
5-methyl-trans-hex-2-enoyl-ACP:NADP+ oxidoreductase (A-specific) | NADPH + H+ + 5-methyl-trans-hex-2-enoyl-ACP -> NADP + 5-methyl-hexanoyl-ACP | cytosol | 1.3.1.0 | - | -
4-methyl-3-oxo-hexanoyl-ACP:NADP+ oxidoreductase | NADPH + H+ + 4-methyl-3-oxo-hexanoyl-ACP -> NADP + 4-methyl-3-hydroxy-hexanoyl-ACP | cytosol | 1.1.1.0 | - | -
4-methyl-3-hydroxy-hexanoyl-ACP hydro-lyase | 4-methyl-3-hydroxy-hexanoyl-ACP -> H2O + 4-methyl-trans-hex-2-enoyl-ACP | cytosol | 4.2.1.0 | - | -
4-methyl-trans-hex-2-enoyl-ACP:NAD+ oxidoreductase (A-specific) | NADH + H+ + 4-methyl-trans-hex-2-enoyl-ACP -> NAD + 4-methyl-hexanoyl-ACP | cytosol | 1.3.1.0 | - | -
12-methyl-3-oxo-tetra-decanoyl-ACP:NADP+ oxidoreductase | NADPH + H+ + 12-methyl-3-oxo-tetra-decanoyl-ACP -> NADP + 12-methyl-3-hydroxy-tetra-decanoyl-ACP | cytosol | 1.1.1.0 | - | -
12-methyl-3-hydroxy-tetra-decanoyl-ACP hydro-lyase | 12-methyl-3-hydroxy-tetra-decanoyl-ACP -> H2O + 12-methyl-trans-tetra-dec-2-enoyl-ACP | cytosol | 4.2.1.0 | - | -
12-methyl-trans-tetra-dec-2-enoyl-ACP:NADP+ oxidoreductase (A-specific) | NADPH + H+ + 12-methyl-trans-tetra-dec-2-enoyl-ACP -> NADP + 12-methyl-tetra-decanoyl-ACP | cytosol | 1.3.1.0 | - | -
1,4-dihydroxy-2-naphthoate octaprenyltransferase | NADH + CO2 + PPi + H+ + 2dmmq7 -> NAD + 1-4-Dihydroxy-2-naphthoate + all-trans-Heptaprenyl diphosphate | cytosol | - | - | -
precorrin-6Y C5,15-methyltransferase (decarboxylating) | CO2 + 2 S-Adenosyl-homocysteine + H+ + Cobalt-precorrin 8 -> 2 S-Adenosyl-L-methionine + Cobalt-precorrin 6B | cytosol | 2.1.1.132 | - | -
S-adenosylmethione:2-demethylmenaquinone methyltransferase | S-Adenosyl-L-methionine + 2-Demethylmenaquinone 8 -> S-Adenosyl-homocysteine + H+ + Menaquinone 8 | cytosol | - | - | -
S-adenosylmethione:2-demthylmenaquinone methyltransferase (menaquinone 7) | S-Adenosyl-homocysteine + H+ + Menaquinone 7 -> S-Adenosyl-L-methionine + 2dmmq7 | cytosol | - | - | -
Cobalt-precorrin-2 C(20)-methyltransferase | S-Adenosyl-homocysteine + Cobalt-precorrin 3 -> S-Adenosyl-L-methionine + 2 H+ + Cobalt-precorrin 2 | cytosol | 2.1.1.151 | - | -
precorrin-5 C1-methyltransferase | S-Adenosyl-homocysteine + H+ + Acetaldehyde + Cobalt-precorrin 6 -> H2O + S-Adenosyl-L-methionine + Cobalt-precorrin 5 | cytosol | 2.1.1.- | - | -